MapMan bin: Chromatin organisation > chromatin structure > DNA bending
Species: Punica granatum
Database: MapMan bin assignment (PLAZA 5.0)
Identifier: 12.1.3
Parent bin: Chromatin organisation > chromatin structure
Child terms with annotated genes: Chromatin organisation > chromatin structure > DNA bending > architectural protein (HMG-B) (10)

Chromatin organisation > chromatin structure > DNA bending > architectural protein (HMG-B) (10):
PGR031G2351, PGR031G2500, PGR044G1367, PGR031G2644, PGR004G1812, PGR042G2182, PGR042G2804, PGR083G2486, PGR042G2687, PGR142G3678
